Peroxisome - Parapusillimonas sp. JC17
KEGG pathway pajc04146
Organism: Parapusillimonas sp. JC17 (Prokaryotes > Bacteria > Betaproteobacteria > Parapusillimonas)
Projected from a reference pathway through KEGG orthologs, so not all of it need apply to this organism.
Only part of this genome's gene assignments is listed here.
Class: Cellular Processes > Transport and catabolism

Genes
  icd (ACSBPU_16005): isocitrate dehydrogenase [K00031; EC 1.1.1.42]
  sodB (ACSBPU_09330): superoxide dismutase, Fe-Mn family [K04564; EC 1.15.1.1]
